Organism: Mus musculus
Source: Rat Genome Database disease ontology annotations
Evidence codes: ISO sequence orthology

Genes annotated directly (2):
- mt-Atp6 (ATP synthase 6, mitochondrial): ISO PMID:14598233; ISO PMID:15709156; ISO PMID:18461509; 1 more
- mt-Nd1 (NADH dehydrogenase 1, mitochondrial): ISO PMID:20301352

Disease: Maternally Inherited Leigh Syndrome
Identifier: DOID:9000973
Synonyms: Leigh disease, maternally inherited; Subacute necrotizing encephalomyelopathy maternally inherited
Parent terms: is a syndrome; is a Leigh disease
